L-valine biosynthesis in Marinococcus luteus

Class: Amino-acid biosynthesis. Proteins placed by automatic annotation (unreviewed entries).

Sub-pathway: L-valine from pyruvate
Step 1 of 4: acetolactate synthase (EC 2.2.1.6). Genes: SAMN05421781_2116 (A0A1H2VJ94), SAMN05421781_2117 (A0A1H2VJB7)
  2 pyruvate + H(+) = (2S)-2-acetolactate + CO2 [RHEA:25249]
Step 2 of 4: ketol-acid reductoisomerase (NADP(+)) (EC 1.1.1.86); ketol-acid reductoisomerase [NAD(P)(+)] (EC 1.1.1.383). Genes: ilvC (SAMN05421781_2115, A0A1H2VJA0)
  (2R)-2,3-dihydroxy-3-methylbutanoate + NADP(+) = (2S)-2-acetolactate + NADPH + H(+) [RHEA:22068]
  (2R,3R)-2,3-dihydroxy-3-methylpentanoate + NADP(+) = (S)-2-ethyl-2-hydroxy-3-oxobutanoate + NADPH + H(+) [RHEA:13493]
Step 3 of 4: dihydroxy-acid dehydratase (EC 4.2.1.9). Genes: ilvD (SAMN05421781_2769, A0A1H2XIQ5)
  (2R)-2,3-dihydroxy-3-methylbutanoate = 3-methyl-2-oxobutanoate + H2O [RHEA:24809]
  (2R,3R)-2,3-dihydroxy-3-methylpentanoate = (S)-3-methyl-2-oxopentanoate + H2O [RHEA:27694]
Step 4 of 4: branched-chain-amino-acid transaminase (EC 2.6.1.42). Genes: SAMN05421781_1474 (A0A1H2TME6)
  L-isoleucine + 2-oxoglutarate = (S)-3-methyl-2-oxopentanoate + L-glutamate [RHEA:24801]
  L-leucine + 2-oxoglutarate = 4-methyl-2-oxopentanoate + L-glutamate [RHEA:18321]
  L-valine + 2-oxoglutarate = 3-methyl-2-oxobutanoate + L-glutamate [RHEA:24813]
Step 4 of 4: branched-chain-amino-acid transaminase (EC 2.6.1.42). Genes: ilvE (SAMN05421781_2118, A0A1H2VJE3)
  L-valine + 2-oxoglutarate = 3-methyl-2-oxobutanoate + L-glutamate [RHEA:24813]
  L-leucine + 2-oxoglutarate = 4-methyl-2-oxopentanoate + L-glutamate [RHEA:18321]
  L-isoleucine + 2-oxoglutarate = (S)-3-methyl-2-oxopentanoate + L-glutamate [RHEA:24801]
